MapMan bin: Protein translocation > chloroplast > outer envelope TOC translocation system > translocation channel (Toc75-III)
Species: Miscanthus sinensis
Database: MapMan bin assignment (PLAZA 5.0)
Identifier: 23.1.2.1
Parent bin: Protein translocation > chloroplast > outer envelope TOC translocation system

Genes assigned to this bin (2):
- Misin02G414900
- Misin01G402100
